A KEGG organism pathway
Organism: Paramicrobacterium chengjingii (Prokaryotes > Bacteria > Actinomycetota > Paramicrobacterium)
Genes are placed on KEGG's reference pathway by orthology. The organism may not use every step.

[Genes]
  rpoB (HCR76_03270): DNA-directed RNA polymerase subunit beta [K03043; EC 2.7.7.6]
  HCR76_03275: DNA-directed RNA polymerase subunit beta' [K03046; EC 2.7.7.6]
  HCR76_03565: DNA-directed RNA polymerase subunit alpha [K03040; EC 2.7.7.6]
  HCR76_08235: DNA-directed RNA polymerase subunit omega [K03060; EC 2.7.7.6]

The pathway described above: RNA polymerase - Paramicrobacterium chengjingii
KEGG pathway mchn03020
Class: Genetic Information Processing > Transcription
